L-citrulline biosynthesis

Organism: Zea mays NC350
Source: MaizeGDB_E2P2_NC350 E2P2 pathway table (computationally predicted pathway/genome database)

Identifier: CITRULBIO-PWY
Pathway class: L-citrulline Biosynthesis
Linked pathways: L-proline -> L-proline biosynthesis I; L-glutamine -> L-glutamine biosynthesis I
Evidence in the reference record: computational

Summary (from the reference record of this pathway):
General Information: L-citrulline is a non-standard amino acid that is not normally incorporated into proteins during protein synthesis. The name citrulline was coined in 1930 from Citrullus lanatus var lanatus, the Latin name of the watermelon, from which it was first isolated. Citrulline might be an import metabolite involved in the shuttling of nitrogen between the mitochondrion and chloroplast. The existence of an ornithine-citrulline shuttle has been speculated. This shuttle would allow the safe transport of the toxic metabolite ammonia in the form of amino acids. The ornithine-citrulline shuttle also provides a means for the transport of carbon dioxide from mitochondria to plastids [PMID 16143558]. L-ornithine is an important precursor in the biosynthesis of polyamines. Note on the pathway's relevance in Arabidopsis: To the best of our knowledge, the pathway presented here has not been confirmed although all the steps of which it is composed have enzymes associated to them (experimentally demonstrated or not). For this reason, we have kept this pathway in the database until further evidence proves or disprove its existence. In plants, the conversion of L-glutamate to L-glutamate-5-semialdehyde is catalyzed by a bifunctional enzyme, δ1-pyrroline-5-carboxylate synthetase, that has both γ-glutamyl kinase and γ-glutamyl phosphate reductase activities [PMID 9223347].

Reactions in order:
1. L-glutamine + H2O => L-glutamate + ammonia + H+ (EC 3.5.1.38, 3.5.1.2; GLUTAMIN-RXN)
   no enzyme is linked to this step in the database
2. L-glutamate + ATP => γ-L-glutamyl 5-phosphate + ADP (EC 2.7.2.11; GLUTKIN-RXN)
   enzyme: glutamate 5-kinase, encoded by Zm00036ab189410, Zm00036ab298650, Zm00036ab358100, Zm00036ab378660
3. γ-L-glutamyl 5-phosphate + NADPH + H+ => L-glutamate 5-semialdehyde + phosphate + NADP+ (EC 1.2.1.41; GLUTSEMIALDEHYDROG-RXN)
   enzyme: glutamate-5-semialdehyde dehydrogenase, encoded by Zm00036ab189410, Zm00036ab298650, Zm00036ab358100, Zm00036ab378660
4. an electron-transfer quinone + L-proline [in] => an electron-transfer quinol + H+ [in] + (S)-1-pyrroline-5-carboxylate [in] (EC 1.5.5.2; RXN-14903; location: inner membrane (sensu Gram-negative Bacteria))
   enzyme: proline dehydrogenase, encoded by Zm00036ab023330, Zm00036ab078800, Zm00036ab402180
5. H+ + H2O + (S)-1-pyrroline-5-carboxylate <=> L-glutamate 5-semialdehyde (SPONTPRO-RXN; spontaneous)
6. L-glutamate + L-glutamate 5-semialdehyde => L-ornithine + 2-oxoglutarate (EC 2.6.1.13; ORNITHINE-GLU-AMINOTRANSFERASE-RXN)
   enzyme: ornithine aminotransferase, encoded by Zm00036ab052220
   follows step 3
7. H2O + L-arginine => urea + L-ornithine (EC 3.5.3.1; ARGINASE-RXN)
   enzyme: arginase, encoded by Zm00036ab431380
8. L-ornithine + carbamoyl phosphate <=> H+ + L-citrulline + phosphate (EC 2.1.3.3; ORNCARBAMTRANSFER-RXN)
   enzyme: ornithine carbamoyltransferase, encoded by Zm00036ab129780, Zm00036ab145020, Zm00036ab145030, Zm00036ab167950, Zm00036ab193950, Zm00036ab258000, Zm00036ab281510, Zm00036ab414720, Zm00036ab431810, Zm00036ab431820
   follows step 6

Genes (19): Zm00036ab189410, Zm00036ab298650, Zm00036ab358100, Zm00036ab378660, Zm00036ab023330, Zm00036ab078800, Zm00036ab402180, Zm00036ab052220, Zm00036ab431380, Zm00036ab129780, Zm00036ab145020, Zm00036ab145030, Zm00036ab167950, Zm00036ab193950, Zm00036ab258000, Zm00036ab281510, Zm00036ab414720, Zm00036ab431810, Zm00036ab431820
